Pathway: ATP-dependent chromatin remodeling - Caenorhabditis briggsae (nematode)
KEGG pathway cbr03082
Organism: Caenorhabditis briggsae (nematode) (Eukaryotes > Animals > other Ecdysozoa > Nematodes)
Derived from the reference map by orthology, which does not show that the pathway is active here.
Class: Genetic Information Processing > Chromosome

## Genes
- Cbr-isw-1 (CBG_16574): Protein CBR-ISW-1 [K11654; EC 5.6.2.-]
- Cbr-athp-2 (CBG_03666): Protein CBR-ATHP-2 [K11655]
- Cbr-flt-1 (CBG_00008): Protein CBR-FLT-1 [K26167]
- CBG_19681: Protein CBG19681 [K02326; EC 2.7.7.7]
- Cbr-nurf-1 (CBG_11092): Protein CBR-NURF-1 [K11728]
- Cbr-lin-53 (CBG_03710): Protein CBR-LIN-53 [K10752]
- Cbr-rba-1 (CBG_03711): Protein CBR-RBA-1 [K10752]
- CBG_05696: Protein CBG05696 [K23406]
- Cbr-pyp-1 (CBG_03439): Protein CBR-PYP-1 [K11726; EC 3.6.1.1]
- Cbr-let-418 (CBG_09312): Protein CBR-LET-418 [K11643; EC 5.6.2.-]
- Cbr-hda-1 (CBG_04588): Protein CBR-HDA-1 [K06067; EC 3.5.1.98]
- CBG_09063: Protein CBG09063 [K06067; EC 3.5.1.98]
- Cbr-hda-2 (CBG_13352): Protein CBR-HDA-2 [K06067; EC 3.5.1.98]
- CBG_15416: Protein CBG15416 [K06067; EC 3.5.1.98]
- Cbr-hda-3 (CBG_18689): Protein CBR-HDA-3 [K06067; EC 3.5.1.98]
- Cbr-mbd-2 (CBG_20247): Protein CBR-MBD-2 [K11590]
- Cbr-lin-40 (CBG_06664): Protein CBR-LIN-40 [K11660]
- Cbr-dcp-66 (CBG_11888): Protein CBR-DCP-66 [K23194]
- CBG_06016: Protein CBG06016 [K11647; EC 5.6.2.-]
- CBG_08287: Protein CBG08287 [K11647; EC 5.6.2.-]
- Cbr-snfc-5 (CBG_18075): Protein CBR-SNFC-5 [K11648]
- Cbr-swsn-1 (CBG_12912): Protein CBR-SWSN-1 [K11649]
- Cbr-swsn-2.1 (CBG_09873): Protein CBR-SWSN-2.1 [K11650]
- Cbr-swsn-2.2 (CBG_12176): Protein CBR-SWSN-2.2 [K11650]
- Cbr-swsn-3 (CBG_09815): Protein CBR-SWSN-3 [K11651]
- CBG_02161: Protein CBG02161 [K05692]
- CBG_02162: Protein CBG02162 [K05692]
- CBG_02165: Protein CBG02165 [K05692]
- CBG_02167: Protein CBG02167 [K05692]
- CBG_02169: Protein CBG02169 [K05692]
- CBG_14574: Protein CBG14574 [K05692]
- Cbr-act-5 (CBG_18256): Protein CBR-ACT-5 [K05692]
- CBG_23090: Protein CBG23090 [K05692]
- Cbr-act-2 (CBG_23091): Protein CBR-ACT-2 [K05692]
- CBG_24444: Protein CBG24444 [K05692]
- CBG_24445: Protein CBG24445 [K05692]
- CBG_29119: Protein CBG29119 [K05692]
- Cbr-swsn-6 (CBG_19951): Protein CBR-SWSN-6 [K11652]
- CBG_09049: Protein CBG09049 [K25605]
- Cbr-let-526 (CBG_12337): Protein CBR-LET-526 [K11653]
- Cbr-dpff-1 (CBG_09043): Protein CBR-DPFF-1 [K13196]
- Cbr-swsn-7 (CBG_13351): Protein CBR-SWSN-7 [K11765]
- Cbr-pbrm-1 (CBG_11867): Protein CBR-PBRM-1 [K11757]
- Cbr-tag-298 (CBG_21928): Protein CBR-TAG-298 [K11723]
- Cbr-phf-10 (CBG_01069): Protein CBR-PHF-10 [K22197]
- CBG_08716: Protein CBG08716 [K11674]
- Cbr-ubh-4 (CBG_13346): Protein CBR-UBH-4 [K05610; EC 3.4.19.12]
- Cbr-ruvb-1 (CBG_19422): Protein CBR-RUVB-1 [K04499; EC 5.6.2.4]
- Cbr-ruvb-2 (CBG_05719): Protein CBR-RUVB-2 [K11338; EC 5.6.2.3]
- CBG_25778: Protein CBG25778 [K11680]
- Cbr-ssl-1 (CBG_00497): Protein CBR-SSL-1 [K11661; EC 5.6.2.-]
- Cbr-ekl-4 (CBG_08755): Protein CBR-EKL-4 [K11324]
- Cbr-gfl-1 (CBG_06140): Protein CBR-GFL-1 [K11341]
- CBG_03742: Protein CBG03742 [K11664]
- CBG_01498: Protein CBG01498 [K11251]
- CBG_01506: Protein CBG01506 [K11251]
- Cbr-htz-1 (CBG_01691): Protein CBR-HTZ-1 [K11251]
- CBG_03776: Protein CBG03776 [K11251]
- CBG_05844: Protein CBG05844 [K11251]
- CBG_05883: Protein CBG05883 [K11251]
- CBG_06061: Protein CBG06061 [K11251]
- CBG_10817: Protein CBG10817 [K11251]
- CBG_10822: Protein CBG10822 [K11251]
- CBG_19303: Protein CBG19303 [K11251]
- CBG_23436: Protein CBG23436 [K11251]
- CBG_23440: Protein CBG23440 [K11251]
- CBG_23445: Protein CBG23445 [K11251]
- CBG_25281: Protein CBG25281 [K11251]
- Cbr-arp-6 (CBG_13348): Protein CBR-ARP-6 [K11662]
- Cbr-zhit-1 (CBG_09361): Protein CBR-ZHIT-1 [K11663]
- Cbr-trr-1 (CBG_02835): Protein CBR-TRR-1 [K08874]
- Cbr-mrg-1 (CBG_15768): Protein CBR-MRG-1 [K11339]
- CBG_21443: Protein CBG21443 [K11339]
- Cbr-ing-3 (CBG_20678): Protein CBR-ING-3 [K11319]
- Cbr-epc-1 (CBG_20126): Protein CBR-EPC-1 [K11322]
- CBG_25182: Protein CBG25182 [K11344]
- Cbr-mys-1 (CBG_19077): Protein CBR-MYS-1 [K11304; EC 2.3.1.48]
